One subsystem of Path2Models BMID000000140887, a genome-scale metabolic model of Monosiga brevicollis MX1: 2 reactions and 2 genes.
The model assigns no subsystems; reactions are grouped by the KEGG pathway of their KEGG reaction, so a group may be only a fragment of its pathway. Arrows are two-way because the pipeline did not curate directions.

1. trans-3-Chloro-2-propene-1-ol:NAD+ oxidoreductase, EC 1.1.1.1
   H(+) + NADH(2-) + trans-3-Chloroallyl aldehyde ⇌ 3-chloroprop-2-en-1-ol + NAD(+)  (intracellular)
   Genes: MONBRDRAFT_20739 or MONBRDRAFT_32407

2. cis-3-chloro-2-propene-1-ol:NAD+ oxidoreductase, EC 1.1.1.1
   H(+) + NADH(2-) + cis-3-Chloroallyl aldehyde ⇌ cis-3-chloroprop-2-en-1-ol + NAD(+)  (intracellular)
   Genes: MONBRDRAFT_20739 or MONBRDRAFT_32407

Subsystem: Chloroalkane and chloroalkene degradation